luteolinidin 5-O-glucoside biosynthesis

Organism: Hordeum vulgare subsp. vulgare
Source: BarleyCyc enzyme list, placed on PMN pathways by enzyme name (computationally predicted pathway/genome database)

Identifier: PWY-7252
Pathway class: Anthocyanin Biosynthesis
Linked pathways: (2S)-eriodictyol -> luteolin biosynthesis
Expected taxonomic range: Viridiplantae
Expected taxonomic range: Viridiplantae
References: PMID 11402179, 15944692, 16832053, 12667486, 20458497

Summary (from the reference record of this pathway):
Anthocyanins can be divided in two groups, the common 3-hydroxyanthocyanins which bear a hydroxyl group at the 3-position of the C-ring and the rare 3-deoxyanthocyanidins which are lacking this hydroxyl group. 3-Deoxyanthocyanidins are found mostly in mosses and ferns and have been reported in higher plants especially in the New World angiosperm families Gesneriaceae and Bignoniaceae and some members of the Poaceae such as maize, sorghum and sugarcane. In the highly developed Gesneriaceae species the 3-deoxyanthocyanidins are mostly involved in providing orange-red to scarlet flower colors which have been discussed as attractants for bird pollinators. In addition, they are known to be induced as phytoalexins in response to pathogenic attacks in apple and sorghum [PMID 12667486]. The occurrence of the 3-deoxyanthocyanidins apigeninidin and luteolinidin (this pathway) has been reported from petals of Sinningia cardinalis and silk tissue of maize. Both 3-deoxyanthocyanidins are precursors to the corresponding 5-O-glucosides, i.e. apigeninidin 5-O-glucoside (see apigeninidin 5-O-glucoside biosynthesis) and luteolinidin 5-O-glucoside (this pathway) and the polymerized phlobaphenes in maize [PMID 11402179]. The first committed step of the pathway is the reduction of the respective flavanones forming flavan 4-ols. The structures of the flavan 4-ols have been questioned and a retrodihydrochalcone structure (2,4,4',6-tetrahydroxydihydrochalcone) proposed instead. However, further research is needed to address this question in more detail. Eriodictyol is the flavanone that starts the luteolinidin 5-O-glucoside biosynthesis. The flavanone 4-reductase catalyzing this reaction has been purified and characterized from Sinningia and maize. It could be demonstrated that the enzyme had a dual activity as it also accepted dihydroflavonols, hence acted as dihydroflavonol 4-reductase (DFR)/flavanone 4-reductase (FNR). The formation of 3-deoxyanthocyanins is influenced by the activity of the flavonoid 3-hydroxylase (F3H), an enzyme involved in the formation of 3-hydroxyanthocyanins, which also competes for the available flavanones. Is the F3H inhibited, e.g in prohexadione-calcium treated Malus [PMID 12667486] or naturally absent or suppressed in certain genotypes the flavanone 4-reductase directs the substrate flow towards the 3-deoxyanthocyanin biosynthesis as no flavan-3,4-diols are available for the dihydroflavonol 4-reductase to act on. The specific anthocyanidin synthase activity which converts the flavanones (here luteoforol) to the 3-deoxyanthocyanidins, i.e. luteolinidin has been shown to be expressed in petals of Sinningia but has not yet been purified and characterized. The final step in the pathway is the formation of the 5-O-glucosides which is catalyzed by the 3-deoxyanthocyanin 5-Oglucosyltransferase. This enzyme has been identified and biochemically characterized in petals of Sinningia cardinalis and shown to be very specific for the 3-deoxyanthocyanidins luteolinidin (this pathway) and apigeninidin because it did not accept any other flavonoid substrates (flavonols, flavones, flavanones, 3-hydroxyanthocyanidins) [PMID 20458497]. It has been classified as an UGT88 enzyme, a phylogenetic clade which involves anthocyanidin 5,3-O-glycosyltransferase (see rose anthocyanin biosynthesis I (via cyanidin 5-O-β-D-glucoside)) [PMID 15944692] and chalcone 4'-O-glucosyltransferase (see aurone biosynthesis) [PMID 16832053].

Reactions in order:
1. (2S)-eriodictyol + NADPH + 2 H+ => luteoforol + NADP+ (EC 1.1.1.234; RXN-14422)
   no enzyme is linked to this step in the database
2. luteoforol + dioxygen + 2-oxoglutarate + H+ => luteolinidin + succinate + CO2 + 2 H2O (EC 1.14.20.-; RXN-14423)
   no enzyme is linked to this step in the database
3. UDP-α-D-glucose + luteolinidin => luteolinidin 5-O-glucoside + UDP + 2 H+ (EC 2.4.1.-; RXN-14424)
   enzyme: luteolinidin 5-O-glucosyltransferase, encoded by HORVU.MOREX.r3.3HG0282740, HORVU.MOREX.r3.3HG0287050, HORVU.MOREX.r3.3HG0287060, HORVU.MOREX.r3.3HG0287070, HORVU.MOREX.r3.3HG0287130, HORVU.MOREX.r3.3HG0287140, HORVU.MOREX.r3.3HG0287150, HORVU.MOREX.r3.5HG0501870, HORVU.MOREX.r3.5HG0523250, HORVU.MOREX.r3.7HG0658350, HORVU.MOREX.r3.7HG0711950, HORVU.MOREX.r3.7HG0711960, HORVU.MOREX.r3.1HG0082550, HORVU.MOREX.r3.1HG0082570, HORVU.MOREX.r3.1HG0082620, HORVU.MOREX.r3.1HG0082630, HORVU.MOREX.r3.1HG0082760, HORVU.MOREX.r3.1HG0063880, HORVU.MOREX.r3.1HG0092830, HORVU.MOREX.r3.5HG0433190, HORVU.MOREX.r3.2HG0200060

Genes (21): HORVU.MOREX.r3.3HG0282740, HORVU.MOREX.r3.3HG0287050, HORVU.MOREX.r3.3HG0287060, HORVU.MOREX.r3.3HG0287070, HORVU.MOREX.r3.3HG0287130, HORVU.MOREX.r3.3HG0287140, HORVU.MOREX.r3.3HG0287150, HORVU.MOREX.r3.5HG0501870, HORVU.MOREX.r3.5HG0523250, HORVU.MOREX.r3.7HG0658350, HORVU.MOREX.r3.7HG0711950, HORVU.MOREX.r3.7HG0711960, HORVU.MOREX.r3.1HG0082550, HORVU.MOREX.r3.1HG0082570, HORVU.MOREX.r3.1HG0082620, HORVU.MOREX.r3.1HG0082630, HORVU.MOREX.r3.1HG0082760, HORVU.MOREX.r3.1HG0063880, HORVU.MOREX.r3.1HG0092830, HORVU.MOREX.r3.5HG0433190, HORVU.MOREX.r3.2HG0200060
